Entner-Doudoroff pathway in Luteimonas aestuarii

Class: Carbohydrate metabolism. Proteins placed by automatic annotation (unreviewed entries).

Member: phosphogluconate dehydratase (EC 4.2.1.12). Genes: edd (E2F46_13790, A0A4R5TK13)
  6-phospho-D-gluconate = 2-dehydro-3-deoxy-6-phospho-D-gluconate + H2O [RHEA:17277]
